A KEGG organism pathway
Organism: Histophilus somni 2336 (Prokaryotes > Bacteria > other Gammaproteobacteria > Histophilus)
The steps and any description are KEGG's general ones. This genome's genes are matched to them by orthology.

Reactions:
- L-Tryptophan => Indole. L-Tryptophan + H2O <=> Indole + Pyruvate + Ammonia (R00673, EC 4.1.99.1). Catalysed by tryptophanase: HSM_1270.
- 2-Oxoadipate => Glutaryl-CoA. 2-Oxoadipate + CoA + NAD+ <=> Glutaryl-CoA + CO2 + NADH + H+ (R01933, EC 1.2.1.-). Catalysed by dihydrolipoyl dehydrogenase: HSM_1014; 2-oxoglutarate dehydrogenase E2 component (dihydrolipoamide succinyltransferase): HSM_1433.
- Acetoacetyl-CoA => Acetyl-CoA. 2 Acetyl-CoA <=> CoA + Acetoacetyl-CoA (R00238, EC 2.3.1.9). Catalysed by acetyl-CoA C-acetyltransferase: HSM_0810.

This pathway is Tryptophan metabolism - Histophilus somni 2336.
KEGG pathway hsm00380
Class: Metabolism > Amino acid metabolism
